Carbohydrate metabolism > plastidial glycolysis > ATP-dependent phosphofructokinase
Triticum dicoccoides, MapMan bin assignment (PLAZA 5.0)

Identifier: 3.12.1
Parent bin: Carbohydrate metabolism > plastidial glycolysis

Genes assigned to this bin (1):
- LOC119307858 (ATP-dependent 6-phosphofructokinase 5, chloroplastic-like)
